Pathway: Biosynthesis of siderophore group nonribosomal peptides - Brevibacillus sedimenti
KEGG pathway ased01053
Organism: Brevibacillus sedimenti (Prokaryotes > Bacteria > Bacilli > Brevibacillus)
Derived from the reference map by orthology, which does not show that the pathway is active here.
Only part of this genome's gene assignments is listed here.
Class: Metabolism > Metabolism of terpenoids and polyketides

Reactions:
Chorismate <=> Isochorismate (R01717, EC 5.4.4.2). Catalysed by isochorismate synthase: dhbC (IRT44_08340).
Isochorismate => (2S,3S)-2,3-Dihydro-2,3-dihydroxybenzoate. Isochorismate + H2O <=> (2S,3S)-2,3-Dihydro-2,3-dihydroxybenzoate + Pyruvate (R03037, EC 3.3.2.1). Catalysed by bifunctional isochorismate lyase / aryl carrier protein: IRT44_08350.
(2S,3S)-2,3-Dihydro-2,3-dihydroxybenzoate => 2,3-Dihydroxybenzoate. (2S,3S)-2,3-Dihydro-2,3-dihydroxybenzoate + NAD+ <=> 2,3-Dihydroxybenzoate + NADH + H+ (R01505, EC 1.3.1.28). Catalysed by 2,3-dihydro-2,3-dihydroxybenzoate dehydrogenase: IRT44_08335.
2,3-Dihydroxybenzoate => Enterochelin. 6 ATP + 3 2,3-Dihydroxybenzoate + 3 L-Serine <=> Enterochelin + 6 AMP + 6 Diphosphate (R07644, EC 6.3.2.14). Catalysed by bifunctional isochorismate lyase / aryl carrier protein: IRT44_08350; 2,3-dihydroxybenzoate---[aryl-carrier protein] ligase: IRT44_08345.

Other genes on the map:
IRT44_08355: amino acid adenylation domain-containing protein [K04780; EC 6.2.1.66]
